Pyruvate metabolism in Bacillus nealsonii AAU1
Subsystem of AGORA2 Bacillus nealsonii AAU1, a genome-scale metabolic model of Bacillus nealsonii AAU1, version 2.01. It holds 19 reactions and 27 genes.

reaction | equation | compartment | EC | gene rule | PMID
aldehyde dehydrogenase (aminoacetaldehyde, nad[c]) | Aminoacetaldehyde + H2O + NAD+ ⇌ Glycine + 2 H+ + NADH | cytosol | 1.2.1.3 | g.31084.CDS.1968 or g.31084.CDS.2455 or g.31084.CDS.2335 or g.31084.CDS.4672 | -
2-Oxogluterate synthase | CO2 + NADH + Succinyl-CoA → 2-Oxoglutarate + CoA + NAD+ | cytosol | 1.2.4.2, 1.8.1.4, 2.3.1.61 | g.31084.CDS.3569 or g.31084.CDS.3506 | -
alcohol dehydrogenase (glycerol) | D-Glyceraldehyde + H+ + NADH ⇌ Glycerol + NAD+ | cytosol | 1.1.1.1 | g.31084.CDS.2309 or g.31084.CDS.2381 or g.31084.CDS.1148 or g.31084.CDS.2509 | -
alcohol dehydrogenase (butanol) | butanol + NAD+ ⇌ Butanal + H+ + NADH | cytosol | 1.1.1.- | unknown gene and g.31084.CDS.1712 | -
Lactaldehyde Dehydrogenase | H2O + (S)-lactaldehyde + NAD+ → 2 H+ + L-lactate + NADH | cytosol | 1.2.1.22 | g.31084.CDS.984 | -
S lactate acetaldehyde lyase formate forming | L-lactate → Acetaldehyde + Formate | cytosol | - | g.31084.CDS.2464 | -
acetaldehyde dehydrogenase (acetylating) | Acetaldehyde + CoA + NAD+ ⇌ Acetyl-CoA + H+ + NADH | cytosol | 1.2.1.10 | g.31084.CDS.2309 or g.31084.CDS.2509 or g.31084.CDS.2381 | -
Acetyl-CoA:carbon-dioxide ligase (ADP-forming) | Acetyl-CoA + Carboxybiotin-carboxyl-carrier protein → Holocarboxylase (biotin covalent bound to Lys residue of apoC) + Malonyl-CoA | cytosol | 6.4.1.2 | g.31084.CDS.2211 and g.31084.CDS.2283 | -
phosphotransacetylase | Acetyl-CoA + phosphate ⇌ Acetyl phosphate + CoA | cytosol | 2.3.1.8 | g.31084.CDS.1311 | -
acetate kinase | Acetate + ATP ⇌ Acetyl phosphate + ADP | cytosol | 2.7.2.1 | g.31084.CDS.2528 | -
acylphosphatase (2) | Acetyl phosphate + H2O → Acetate + H+ + phosphate | cytosol | 3.6.1.7 | g.31084.CDS.1893 | -
L-Lactate dehydrogenase, irreversible | 2 Ferricytochrome c + L-lactate → 2 Ferrocytochrome C + 2 H+ + Pyruvate | cytosol | - | g.31084.CDS.3925 or g.31084.CDS.2690 | -
pyruvate formate lyase | CoA + Pyruvate → Acetyl-CoA + Formate | cytosol | 2.3.1.54 | g.31084.CDS.3402 or g.31084.CDS.3677 | -
L-Lactate dehydrogenase (ubiquinone) | L-lactate + Ubiquinone-8 → Pyruvate + Ubiquinol-8 | cytosol | 1.1.2.3 | g.31084.CDS.3925 or g.31084.CDS.2690 | -
L-Lactate dehydrogenase (menaquinone) | L-lactate + Menaquinone 8 → Menaquinol 8 + Pyruvate | cytosol | 1.1.2.3 | g.31084.CDS.3925 or g.31084.CDS.2690 | -
Malic Enzyme (NADP) | L-malate + NADP+ → CO2 + NADPH + Pyruvate | cytosol | 1.1.1.40 | g.31084.CDS.2322 | -
Methylglyoxal Synthase | Dihydroxyacetone phosphate → methylglyoxal + phosphate | cytosol | 4.2.3.3 | g.31084.CDS.2819 | -
Lactoylglutathione Lyase | Reduced glutathione + methylglyoxal → (R)-S-lactoylglutathionate(1-) | cytosol | 4.4.1.5 | g.31084.CDS.588 | -
phosphoenolpyruvate carboxylase | CO2 + H2O + Phosphoenolpyruvate → H+ + Oxaloacetate + phosphate | cytosol | 4.1.1.31 | g.31084.CDS.3643 or g.31084.CDS.3776 | -